Gluconeogenesis in Planococcus plakortidis

Class: Carbohydrate biosynthesis. Proteins placed by automatic annotation (unreviewed entries).

Member: fructose-bisphosphatase (EC 3.1.3.11). Genes: fbp (BBI15_10480, A0A1C7EDF1)
  beta-D-fructose 1,6-bisphosphate + H2O = beta-D-fructose 6-phosphate + phosphate [RHEA:11064]
Member: glucose-6-phosphate isomerase (EC 5.3.1.9). Genes: pgi (BBI15_00125, A0A1C7E5M1)
  alpha-D-glucose 6-phosphate = beta-D-fructose 6-phosphate [RHEA:11816]
Member: triose-phosphate isomerase (EC 5.3.1.1). Genes: tpiA (BBI15_01310, A0A1C7E5J7)
  D-glyceraldehyde 3-phosphate = dihydroxyacetone phosphate [RHEA:18585]
Member: phosphoenolpyruvate carboxykinase (ATP) (EC 4.1.1.49). Genes: pckA (BBI15_01890, A0A1C7E5S7)
  oxaloacetate + ATP = phosphoenolpyruvate + ADP + CO2 [RHEA:18617]
Member: L-serine ammonia-lyase (EC 4.3.1.17). Genes: BBI15_05410 (A0A1C7E8C5)
  L-serine = pyruvate + NH4(+) [RHEA:19169]
